Selenocysteinyl-tRNA(Sec) biosynthesis in Bartonella callosciuri

Class: Aminoacyl-tRNA biosynthesis. Proteins placed by automatic annotation (unreviewed entries).

Sub-pathway: L-seryl-tRNA(Sec) from L-serine and tRNA(Sec)
Step 1 of 1: serine--tRNA ligase (EC 6.1.1.11). Genes: serS (HNQ69_001429, A0A840NY71)
  tRNA(Ser) + L-serine + ATP = L-seryl-tRNA(Ser) + AMP + diphosphate + H(+) [RHEA:12292]
  tRNA(Sec) + L-serine + ATP = L-seryl-tRNA(Sec) + AMP + diphosphate + H(+) [RHEA:42580]
